One subsystem of AGORA2 Bifidobacterium asteroides DSM 20089, a genome-scale metabolic model of Bifidobacterium asteroides DSM 20089, version 2.01: 15 reactions and 14 genes.

1. acetaldehyde dehydrogenase (acetylating), EC 1.2.1.10
   Acetaldehyde + CoA + NAD+ <-> Acetyl-CoA + H+ + NADH  (cytosol)
   Genes: adhE

2. Acetyl-CoA:carbon-dioxide ligase (ADP-forming), EC 6.4.1.2
   Acetyl-CoA + Carboxybiotin-carboxyl-carrier protein -> Holocarboxylase (biotin covalent bound to Lys residue of apoC) + Malonyl-CoA  (cytosol)
   Genes: BA20089_RS06520 and BA20089_RS06520

3. phosphotransacetylase, EC 2.3.1.8
   Acetyl-CoA + phosphate <-> Acetyl phosphate + CoA  (cytosol)
   Genes: pta

4. acetate kinase, EC 2.7.2.1
   Acetate + ATP <-> Acetyl phosphate + ADP  (cytosol)
   Genes: BA20089_RS03905

5. acetoin dehydrogenase, EC 1.1.1.5
   (R)-Acetoin + NAD+ -> Diacetyl + H+ + NADH  (cytosol)
   Genes: BA20089_RS05460

6. alcohol dehydrogenase (glycerol), EC 1.1.1.1
   D-Glyceraldehyde + H+ + NADH <-> Glycerol + NAD+  (cytosol)
   Genes: BA20089_RS03160 or adhE or BA20089_RS01405 or BA20089_RS05005

7. D-Lactate dehydrogenase irreversible, EC 1.1.2.4, 1.1.2.5
   2 Ferricytochrome c + D-lactate -> 2 Ferrocytochrome C + 2 H+ + Pyruvate  (cytosol)
   Genes: BA20089_RS03840

8. D-Lactate Dehydrogenase, EC 1.1.1.28
   D-lactate + NAD+ <-> H+ + NADH + Pyruvate  (cytosol)
   Genes: BA20089_RS03840

9. pyruvate formate lyase, EC 2.3.1.54
   CoA + Pyruvate -> Acetyl-CoA + Formate  (cytosol)
   Genes: pflB or pflA

10. pyruvate oxidase, EC 1.2.3.3
   H+ + O2 + phosphate + Pyruvate -> Acetyl phosphate + CO2 + Hydrogen peroxide  (cytosol)
   Genes: spxB

11. D-lactate dehydrogenase, EC 1.1.2.4
   D-lactate + Ubiquinone-8 -> Pyruvate + Ubiquinol-8  (cytosol)
   Genes: BA20089_RS03840

12. L-Lactate dehydrogenase, irreversible
   2 Ferricytochrome c + L-lactate -> 2 Ferrocytochrome C + 2 H+ + Pyruvate  (cytosol)
   Genes: BA20089_RS01880

13. L-Lactate dehydrogenase (ubiquinone), EC 1.1.2.3
   L-lactate + Ubiquinone-8 -> Pyruvate + Ubiquinol-8  (cytosol)
   Genes: BA20089_RS01880

14. L-Lactate dehydrogenase (menaquinone), EC 1.1.2.3
   L-lactate + Menaquinone 8 -> Menaquinol 8 + Pyruvate  (cytosol)
   Genes: BA20089_RS01880

15. phosphoenolpyruvate carboxylase, reversible, EC 4.1.1.31
   H+ + Oxaloacetate + phosphate <-> CO2 + H2O + Phosphoenolpyruvate  (cytosol)
   Genes: BA20089_RS08175

Genes: adhE, BA20089_RS06520, BA20089_RS03905, BA20089_RS05460, BA20089_RS03160, BA20089_RS01405, BA20089_RS05005, BA20089_RS03840, BA20089_RS01880, pflB, pflA, BA20089_RS08175, pta, spxB

Subsystem: Pyruvate metabolism